Ergothioneine biosynthesis in Streptomyces pacificus

Class: Amino-acid biosynthesis. Proteins placed by automatic annotation (unreviewed entries).

Member: glutamate--cysteine ligase (EC 6.3.2.2). Genes: egtA (SCWH03_42300, A0A6A0AYF1)
  L-cysteine + L-glutamate + ATP = gamma-L-glutamyl-L-cysteine + ADP + phosphate + H(+) [RHEA:13285]
Member: L-histidine N(alpha)-methyltransferase (EC 2.1.1.44). Genes: egtD (SCWH03_42270, A0A6A0B2H6)
  L-histidine + 3 S-adenosyl-L-methionine = hercynine + 3 S-adenosyl-L-homocysteine + 3 H(+) [RHEA:38471]
Member: gamma-glutamyl hercynylcysteine S-oxide synthase (EC 1.14.99.50). Genes: egtB (SCWH03_42290, A0A6A0AYE7)
  gamma-L-glutamyl-L-cysteine + hercynine + O2 = gamma-L-glutamyl-hercynylcysteine S-oxide + H2O [RHEA:42672]
Member: gamma-glutamyl hercynylcysteine S-oxide hydrolase (EC 3.5.1.118). Genes: egtC (SCWH03_42280, A0A6A0AZT6)
  gamma-L-glutamyl-hercynylcysteine S-oxide + H2O = S-(hercyn-2-yl)-L-cysteine S-oxide + L-glutamate [RHEA:42684]
